L-proline degradation into L-glutamate in Halovulum dunhuangense

Class: Amino-acid degradation. Proteins placed by automatic annotation (unreviewed entries).

Sub-pathway: L-glutamate from L-proline
Step 2 of 2: L-glutamate gamma-semialdehyde dehydrogenase (EC 1.2.1.88); proline dehydrogenase (EC 1.5.5.2). Genes: putA (HMH01_07085, A0A849L1T8)
  L-glutamate 5-semialdehyde + NAD(+) + H2O = L-glutamate + NADH + 2 H(+) [RHEA:30235]
  L-proline + a quinone = (S)-1-pyrroline-5-carboxylate + a quinol + H(+) [RHEA:23784]
